# mRNA surveillance pathway - Ptychodera flava
KEGG pathway pfll03015
Organism: Ptychodera flava (Eukaryotes > Animals > other Deuterostomes > Hemichordates)
The steps and any description are KEGG's general ones. This genome's genes are matched to them by orthology.
Class: Genetic Information Processing > Translation

## Interactions and regulation (reference wiring, genes placed by orthology)
  Key: -> activation, -| inhibition, => induced expression, =| repressed expression, --- binding, -+- dissociation, ..> indirect effect, -/- lost interaction, ... state change.
  139121638 [NCBP1] --- 139118557 [NCBP2]; 139121103 [UPF1]
  139147862 [NUDT21] --- 139141298 [CPSF6_7]
  the complex of 139140929 [CPSF3]/139140941 [CPSF3] + 139150525 [CPSF2] + 139147097 [CPSF1] + 139151123 [CPSF4] --- the complex of 139136894 [PFS2] + 139135371 [WDR82] + 139144559 [PPP1C]/139145186 [PPP1C]/139152165 [PPP1C] + 139136896 [SSU72]
  139150308 [NXF] --- 139131662 [NXT1_2]
  139149989 [SYMPK] --- the complex of 139136555 [CSTF1] + 139142469 [CSTF2] + 139116319 [CSTF3]
  139121273 [MSI]/139145784 [MSI] --- 139115081 [PABPC]
  139120302 [ETF1] --- the complex of 139121103 [UPF1] + 139134528 [UPF2]
  the complex of 139121103 [UPF1] + 139134528 [UPF2] --- 139151298 [ERF3]
  139151298 [ERF3] --- 139115081 [PABPC]
  139151823 [SMG1] --- 139122748 [PPP2C] group (139122748 [PPP2C], 139126473 [PPP2R1], 139119875 [PPP2R2], 139118775 [PPP2R3], 139149338 [PPP2R3], 139148945 [PPP2R5], 139149841 [PPP2R5]); 139114474 [SMG7]
  139151823 [SMG1] -> 139121103 [UPF1] (phosphorylation, binding/association)
  139114474 [SMG7] --- 139121492 [SMG5]; 139121103 [UPF1]
  139121492 [SMG5] --- 139121103 [UPF1]
  139122748 [PPP2C] group --- 139121492 [SMG5]; 139145338 [SMG6]
  139145338 [SMG6] --- 139121103 [UPF1]

## Genes
  139121638: LOW QUALITY PROTEIN: nuclear cap-binding protein subunit 1-A-like [K12882]
  139118557: nuclear cap-binding protein subunit 2-like [K12883]
  139122095: RNA-binding protein 8A-like [K12876]
  139131909: protein mago nashi homolog [K12877]
  139143658: protein CASC3-like [K14323]
  139149208: eukaryotic initiation factor 4A-III [K13025; EC 5.6.2.7]
  139142869: histone deacetylase complex subunit SAP18-like [K14324]
  139150151: pinin-like [K13114]
  139117870: apoptotic chromatin condensation inducer in the nucleus-like [K12875]
  139151597: RNA-binding protein with serine-rich domain 1-like [K14325]
  139152182: THO complex subunit 4-like isoform X1 [K12881]
  139137363: ATP-dependent RNA helicase DDX19A-like isoform X1 [K18655; EC 5.6.2.7]
  139145373: mRNA export factor GLE1-like [K18723]
  139150308: nuclear RNA export factor 1-like [K14284]
  139131662: NTF2-related export protein 2-like isoform X1 [K14285]
  139152481: spliceosome RNA helicase DDX39B isoform X1 [K12812; EC 5.6.2.7]
  139139829: partner of Y14 and mago-like [K14294]
  139115535: mRNA-capping enzyme-like isoform X1 [K13917; EC 2.7.7.50, 3.6.1.74]
  139147351: mRNA cap guanine-N(7) methyltransferase-like [K00565; EC 2.1.1.56]
  139145802: RNA-binding protein FUS-like isoform X1 [K13098]
  139136656: TAR DNA-binding protein 43-like isoform X1 [K23600]
  139148154: polyadenylate-binding protein 2-B-like [K14396]
  139147862: cleavage and polyadenylation specificity factor subunit 5-like [K14397]
  139141298: cleavage and polyadenylation specificity factor subunit 6-like isoform X1 [K14398]
  139143327: poly(A) polymerase beta-like [K14376; EC 2.7.7.19]
  139141000: polyribonucleotide 5'-hydroxyl-kinase Clp1-like isoform X1 [K14399; EC 2.7.1.78]
  139147097: cleavage and polyadenylation specificity factor subunit 1-like [K14401]
  139150525: cleavage and polyadenylation specificity factor subunit 2-like [K14402]
  139140929: cleavage and polyadenylation specificity factor subunit 3-like [K14403; EC 3.1.27.-]
  139140941: cleavage and polyadenylation specificity factor subunit 3-like isoform X1 [K14403; EC 3.1.27.-]
  139151123: cleavage and polyadenylation specificity factor subunit 4-like [K14404]
  139136894: pre-mRNA 3' end processing protein WDR33-like [K15542]
  139135371: WD repeat-containing protein 82-like [K14962]
  139144559: serine/threonine-protein phosphatase PP1-beta catalytic subunit [K06269; EC 3.1.3.16]
  139145186: serine/threonine-protein phosphatase PP1-gamma catalytic subunit A [K06269; EC 3.1.3.16]
  139152165: serine/threonine-protein phosphatase PP1-alpha-like isoform X1 [K06269; EC 3.1.3.16]
  139136896: RNA polymerase II subunit A C-terminal domain phosphatase SSU72-like [K15544; EC 3.1.3.16]
  139136555: cleavage stimulation factor subunit 1-like [K14406]
  139142469: cleavage stimulation factor subunit 2-like isoform X1 [K14407]
  139116319: cleavage stimulation factor subunit 3-like [K14408]
  139149989: LOW QUALITY PROTEIN: symplekin-like [K06100]
  139121273: DAZ-associated protein 1-like isoform X1 [K14411]
  139145784: RNA-binding protein Musashi homolog 2-like isoform X1 [K14411]
  139115081: polyadenylate-binding protein 1-A-like [K13126]
  139120302: eukaryotic peptide chain release factor subunit 1 [K03265]
  139151298: eukaryotic peptide chain release factor GTP-binding subunit ERF3A-like [K03267]
  139121103: regulator of nonsense transcripts 1-like [K14326; EC 5.6.2.5, 5.6.2.3]
  139134528: regulator of nonsense transcripts 2-like isoform X1 [K14327]
  139151823: serine/threonine-protein kinase SMG1-like [K08873; EC 2.7.11.1]
  139114474: nonsense-mediated mRNA decay factor SMG7-like isoform X1 [K14409]
  139121492: nonsense-mediated mRNA decay factor SMG5-like [K11125]
  139145338: telomerase-binding protein EST1A-like [K11124; EC 3.1.-.-]
  139122748: serine/threonine-protein phosphatase 2A catalytic subunit beta isoform [K04382; EC 3.1.3.16]
  139126473: serine/threonine-protein phosphatase 2A 65 kDa regulatory subunit A alpha isoform-like [K03456]
  139119875: serine/threonine-protein phosphatase 2A 55 kDa regulatory subunit B alpha isoform-like isoform X1 [K04354]
  139118775: serine/threonine-protein phosphatase 2A regulatory subunit B'' subunit beta-like isoform X1 [K11583]
  139149338: serine/threonine-protein phosphatase 2A regulatory subunit B'' subunit gamma-like [K11583]
  139148945: serine/threonine-protein phosphatase 2A 56 kDa regulatory subunit gamma isoform-like isoform X1 [K11584]
  139149841: serine/threonine-protein phosphatase 2A 56 kDa regulatory subunit epsilon isoform-like [K11584]
  139145223: protein pelota-like [K06965]
  139137284
